Organism: Halanaerobium hydrogeniformans. Proteins placed by automatic annotation (unreviewed entries).

Sub-pathway: 5-phospho-alpha-D-ribose 1-diphosphate from D-ribose 5-phosphate (route I)
Step 1 of 1: ribose-phosphate diphosphokinase (EC 2.7.6.1). Genes: prs (Halsa_1996, E4RJJ3)
  D-ribose 5-phosphate + ATP = 5-phospho-alpha-D-ribose 1-diphosphate + AMP + H(+) [RHEA:15609]

Pathway: 5-phospho-alpha-D-ribose 1-diphosphate biosynthesis (metabolic intermediate biosynthesis) in Halanaerobium hydrogeniformans.
